Organism: Nannospalax galili. Proteins placed by automatic annotation (unreviewed entries).

Member: triacylglycerol lipase (EC 3.1.1.3); hormone-sensitive lipase (EC 3.1.1.79). Genes: Lipe (A0A8C6RWQ1)
  a triacylglycerol + H2O = a diacylglycerol + a fatty acid + H(+) [RHEA:12044]
  1-(9Z-octadecenoyl)-glycerol + H2O = glycerol + (9Z)-octadecenoate + H(+) [RHEA:38487]
  1,2,3-tri-(9Z-octadecenoyl)-glycerol + H2O = di-(9Z)-octadecenoylglycerol + (9Z)-octadecenoate + H(+) [RHEA:38575]
  1,2-di-(9Z-octadecenoyl)-glycerol + (9Z)-octadecenoate + H(+) = 1,2,3-tri-(9Z-octadecenoyl)-glycerol + H2O [RHEA:38379]
  2-(9Z-octadecenoyl)-glycerol + H2O = glycerol + (9Z)-octadecenoate + H(+) [RHEA:38491]
  2-(5Z,8Z,11Z,14Z-eicosatetraenoyl)-glycerol + H2O = glycerol + (5Z,8Z,11Z,14Z)-eicosatetraenoate + H(+) [RHEA:26132]
  1,3-di-(9Z-octadecenoyl)-glycerol + H2O = 1-(9Z-octadecenoyl)-glycerol + (9Z)-octadecenoate + H(+) [RHEA:39939]
  1,2-di-(9Z-octadecenoyl)-glycerol + H2O = (9Z-octadecenoyl)-glycerol + (9Z)-octadecenoate + H(+) [RHEA:38455]
  1-O-hexadecyl-2-acetyl-sn-glycerol + H2O = 1-O-hexadecyl-sn-glycerol + acetate + H(+) [RHEA:38563]
  all-trans-retinyl hexadecanoate + H2O = all-trans-retinol + hexadecanoate + H(+) [RHEA:13933]
  1,2-di-(9Z-octadecenoyl)-sn-glycerol + H2O = (9Z-octadecenoyl)-glycerol + (9Z)-octadecenoate + H(+) [RHEA:39935]
  2,3-di-(9Z)-octadecenoyl-sn-glycerol + H2O = 2-(9Z-octadecenoyl)-glycerol + (9Z)-octadecenoate + H(+) [RHEA:38383]
  1,2-di-(9Z-octadecenoyl)-glycerol + H2O = 2-(9Z-octadecenoyl)-glycerol + (9Z)-octadecenoate + H(+) [RHEA:38659]
  a monoacylglycerol + H2O = glycerol + a fatty acid + H(+) [RHEA:15245]
  cholesteryl (9Z-octadecenoate) + H2O = cholesterol + (9Z)-octadecenoate + H(+) [RHEA:33875]
  a diacylglycerol + H2O = a monoacylglycerol + a fatty acid + H(+) [RHEA:32731]
Member: triacylglycerol lipase (EC 3.1.1.3); hormone-sensitive lipase (EC 3.1.1.79). Genes: Lipe (A0A8C6RWA6)
  a triacylglycerol + H2O = a diacylglycerol + a fatty acid + H(+) [RHEA:12044]
  1-(9Z-octadecenoyl)-glycerol + H2O = glycerol + (9Z)-octadecenoate + H(+) [RHEA:38487]
  1,2,3-tri-(9Z-octadecenoyl)-glycerol + H2O = di-(9Z)-octadecenoylglycerol + (9Z)-octadecenoate + H(+) [RHEA:38575]
  1,2-di-(9Z-octadecenoyl)-glycerol + (9Z)-octadecenoate + H(+) = 1,2,3-tri-(9Z-octadecenoyl)-glycerol + H2O [RHEA:38379]
  2-(9Z-octadecenoyl)-glycerol + H2O = glycerol + (9Z)-octadecenoate + H(+) [RHEA:38491]
  2-(5Z,8Z,11Z,14Z-eicosatetraenoyl)-glycerol + H2O = glycerol + (5Z,8Z,11Z,14Z)-eicosatetraenoate + H(+) [RHEA:26132]
  1,3-di-(9Z-octadecenoyl)-glycerol + H2O = 1-(9Z-octadecenoyl)-glycerol + (9Z)-octadecenoate + H(+) [RHEA:39939]
  1-O-hexadecyl-2-acetyl-sn-glycerol + H2O = 1-O-hexadecyl-sn-glycerol + acetate + H(+) [RHEA:38563]
  1,2-di-(9Z-octadecenoyl)-glycerol + H2O = (9Z-octadecenoyl)-glycerol + (9Z)-octadecenoate + H(+) [RHEA:38455]
  cholesteryl (9Z-octadecenoate) + H2O = cholesterol + (9Z)-octadecenoate + H(+) [RHEA:33875]
  a diacylglycerol + H2O = a monoacylglycerol + a fatty acid + H(+) [RHEA:32731]
  1,2-di-(9Z-octadecenoyl)-sn-glycerol + H2O = (9Z-octadecenoyl)-glycerol + (9Z)-octadecenoate + H(+) [RHEA:39935]
  a monoacylglycerol + H2O = glycerol + a fatty acid + H(+) [RHEA:15245]
  all-trans-retinyl hexadecanoate + H2O = all-trans-retinol + hexadecanoate + H(+) [RHEA:13933]
  2,3-di-(9Z)-octadecenoyl-sn-glycerol + H2O = 2-(9Z-octadecenoyl)-glycerol + (9Z)-octadecenoate + H(+) [RHEA:38383]
  1,2-di-(9Z-octadecenoyl)-glycerol + H2O = 2-(9Z-octadecenoyl)-glycerol + (9Z)-octadecenoate + H(+) [RHEA:38659]

Pathway: triacylglycerol degradation (glycerolipid metabolism) in Nannospalax galili.
